FMN biosynthesis in Candidatus Cryosericum terrychapinii

Class: Cofactor biosynthesis. Proteins placed by automatic annotation (unreviewed entries).

Sub-pathway: FMN from riboflavin (ATP route)
Step 1 of 1: riboflavin kinase (EC 2.7.1.26); FAD synthase (EC 2.7.7.2). Genes: SMC7_02580 (A0A398D0Y0)
  riboflavin + ATP = FMN + ADP + H(+) [RHEA:14357]
  FMN + ATP + H(+) = FAD + diphosphate [RHEA:17237]
